A KEGG organism pathway
Organism: Bidens hawaiensis (Eukaryotes > Plants > Eudicots > Daisy family)
Genes are placed on KEGG's reference pathway by orthology. The organism may not use every step.
Only part of this genome's gene assignments is listed here.

[Genes]
  143614911: polyribonucleotide nucleotidyltransferase 2, mitochondrial-like [K00962; EC 2.7.7.8]
  143539321: DNA replication licensing factor MCM5-like [K02209; EC 5.6.2.3]
  143622541: DNA polymerase delta subunit 1 [K02327; EC 2.7.7.7]
  143549401: uncharacterized protein LOC143549401 [K03504]
  143609846: uncharacterized protein LOC143609846 [K03504]
  143620742: ATP-dependent DNA helicase RecG [K03655; EC 5.6.2.4]
  143548696: serine/threonine-protein kinase ATR [K06640; EC 2.7.11.1]
  143563939: replication protein A 70 kDa DNA-binding subunit B-like [K07466]
  143564439: replication protein A 70 kDa DNA-binding subunit B-like [K07466]
  143569224: replication protein A 70 kDa DNA-binding subunit B-like isoform X1 [K07466]
  143592968: replication protein A 70 kDa DNA-binding subunit B-like [K07466]
  143603402: replication protein A 70 kDa DNA-binding subunit A-like [K07466]
  143624645: replication protein A 70 kDa DNA-binding subunit B-like [K07466]
  143579956: crossover junction endonuclease MUS81-like [K08991; EC 3.1.22.-]
  143623480: crossover junction endonuclease MUS81-like [K08991; EC 3.1.22.-]
  143550864: BRCA1-associated RING domain protein 1-like [K10683]
  143565581: BRCA1-associated RING domain protein 1-like [K10683]
  143604530: protein BREAST CANCER SUSCEPTIBILITY 1 homolog [K10683]
  143624831: protein BREAST CANCER SUSCEPTIBILITY 1 homolog [K10683]
  143629629: nibrin [K10867]
  143538492: DNA repair protein RAD51 homolog 2-like [K10869]
  143546963: protein CHROMATIN REMODELING 35-like [K10875; EC 5.6.2.-]
  143570290: SNF2 domain-containing protein CLASSY 4-like [K10875; EC 5.6.2.-]
  143574988: protein CHROMATIN REMODELING 25-like [K10875; EC 5.6.2.-]
  143604544: DNA-repair protein XRCC2 [K10879]
  143552356: DNA-repair protein XRCC3 [K10880]
  143543120: putative histone H2A variant 3 [K11251]
  143551216: histone H2A-like [K11251]
  143574809: putative histone H2A variant 2 [K11251]
  143583153: histone H2A [K11251]
  143587165: putative histone H2A variant 3 [K11251]
  143611851: putative histone H2A.5 [K11251]
  143627965: histone H2A-like [K11251]
  143575679: uncharacterized protein LOC143575679 [K20776]
  143568386: mediator of DNA damage checkpoint protein 1 [K20780]

The pathway described above: Homologous recombination - Bidens hawaiensis
KEGG pathway bhw03440
Class: Genetic Information Processing > Replication and repair
